Bacteriochlorophyll biosynthesis in Hydrogenophaga crocea

Class: Porphyrin-containing compound metabolism. Proteins placed by automatic annotation (unreviewed entries).

Member: magnesium chelatase (EC 6.6.1.1). Genes: bchI (G9Q37_00030, A0A6G8IBV0)
  protoporphyrin IX + Mg(2+) + ATP + H2O = Mg-protoporphyrin IX + ADP + phosphate + 3 H(+) [RHEA:13961]
Other members. Genes: bchZ (G9Q37_00140, A0A6G8IBZ2), bchY (G9Q37_00135, A0A6G8IN39)
